Clusters of the STRING functional association network
Organism: Rothia nasimurium

Mixed, incl. Amino acid permease, and Enoyl-(Acyl carrier protein) reductase: ORC17393.1, ORC17394.1, ORC17458.1, ORC17395.1, ORC17396.1
Mixed, incl. Lactate metabolic process, and Glycine radical: ORC18877.1, ORC18930.1, ORC16425.1, ORC16426.1, ORC16427.1, ORC16428.1, ORC16429.1, dld, pflA, grcA, ORC15541.1, ORC24964.1, ORC20204.1
Mixed, incl. Glycine radical, and FAD binding domain: ORC18877.1, ORC18930.1, dld, pflA, grcA, ORC15541.1, ORC24964.1
LUD domain, and Monocarboxylic acid transmembrane transporter activity: ORC16425.1, ORC16426.1, ORC16427.1, ORC16428.1, ORC16429.1, ORC20204.1
Mixed, incl. Alcohol dehydrogenase GroES-like domain, and Tyrosine metabolism: ORC22092.1, ORC22221.1, ORC22239.1, ORC22240.1, ORC22241.1, ORC22242.1, ORC22253.1, ORC22254.1, ORC22255.1, budA, ORC17412.1, ORC17413.1, ORC17414.1, hpaE, hpaD, hpaH, ORC17418.1, ORC15942.1, ORC15962.1, ORC16079.1, adhP, ORC15486.1, ORC20651.1, ORC20251.1, ORC20252.1, ORC20253.1, ORC20254.1, ORC20255.1, ORC20262.1, ORC20199.1
rRNA-binding: efp, rpsO, rpsN, rpsJ, rpsS, rplV, rpsC, rplP, rplN, rplE, rplF, rplR, rpsE, rplO, rpsK, rplA
Mixed, incl. Alcohol dehydrogenase GroES-like domain, and Secondary alcohol metabolic process: ORC22092.1, ORC22239.1, ORC22240.1, ORC22241.1, ORC22242.1, budA, ORC15942.1, ORC15962.1, ORC16079.1, adhP, ORC15486.1, ORC20651.1
Alcohol dehydrogenase GroES-like domain: ORC15942.1, ORC15962.1, ORC16079.1, adhP, ORC15486.1
Mixed, incl. Fumarylacetoacetase-like, C-terminal, and Monooxygenase: ORC22221.1, ORC17412.1, ORC17413.1, ORC17414.1, hpaE, hpaD, hpaH, ORC17418.1, ORC20251.1, ORC20252.1, ORC20253.1, ORC20254.1, ORC20255.1, ORC20262.1, ORC20199.1
Mixed, incl. Monooxygenase, and Negative regulation of molecular function: ORC17412.1, ORC17413.1, ORC17414.1, hpaE, hpaD
Mixed, incl. Transcription regulator Rrf2, and NADH:flavin oxidoreductase / NADH oxidase family: ORC20251.1, ORC20252.1, ORC20253.1, ORC20254.1, ORC20255.1
Mixed, incl. Fatty acid biosynthesis, and Phosphopantetheine attachment site: ORC21955.1, ORC21956.1, ORC22114.1, ORC22165.1, fabH, acpP, fabF, ORC22194.1, ORC22195.1, ORC22303.1, ORC18926.1, ORC17386.1, ORC17428.1, ORC17442.1, ORC16418.1, ORC16520.1, ORC16549.1, ORC16616.1, ORC16617.1, ORC16618.1, ORC15964.1, ORC15965.1, ORC15966.1, ORC15967.1, ORC15968.1, ORC15969.1, ORC15970.1, ORC15972.1, ORC16077.1, ORC16078.1, ORC16080.1, ORC16081.1, ORC15621.1, ORC15535.1, ORC15557.1, ORC15562.1, ORC15628.1, ORC15253.1, ORC25053.1, ORC25112.1, ORC25120.1, ORC25103.1, ORC25016.1, ORC24435.1, ORC24351.1, ORC22590.1, ORC22555.1, ORC22556.1, ORC20657.1, ORC20658.1, ORC20257.1, ORC20233.1, ORC20205.1
Mixed, incl. Fatty acid biosynthesis, and Phosphopantetheine attachment site: ORC21955.1, ORC21956.1, ORC22114.1, ORC22165.1, fabH, acpP, fabF, ORC22194.1, ORC22195.1, ORC22303.1, ORC18926.1, ORC17386.1, ORC17428.1, ORC17442.1, ORC16418.1, ORC16520.1, ORC16549.1, ORC16617.1, ORC16618.1, ORC15972.1, ORC16077.1, ORC16078.1, ORC16080.1, ORC16081.1, ORC15621.1, ORC15535.1, ORC15557.1, ORC15562.1, ORC15628.1, ORC15253.1, ORC25053.1, ORC25112.1, ORC25120.1, ORC25103.1, ORC25016.1, ORC24435.1, ORC24351.1, ORC22590.1, ORC22555.1, ORC22556.1, ORC20657.1, ORC20658.1, ORC20257.1, ORC20233.1, ORC20205.1
Mixed, incl. Fatty acid biosynthesis, and Phosphopantetheine attachment site: ORC21955.1, ORC21956.1, ORC22114.1, ORC22165.1, fabH, acpP, fabF, ORC22194.1, ORC22195.1, ORC22303.1, ORC18926.1, ORC17386.1, ORC16520.1, ORC16549.1, ORC16617.1, ORC16618.1, ORC15972.1, ORC16077.1, ORC16078.1, ORC16080.1, ORC16081.1, ORC15535.1, ORC15557.1, ORC15562.1, ORC15628.1, ORC15253.1, ORC24435.1, ORC24351.1, ORC22590.1, ORC22556.1, ORC20257.1, ORC20233.1, ORC20205.1
Mixed, incl. AMP-binding enzyme, and Alpha/beta hydrolase fold: ORC22114.1, acpP, ORC22195.1, ORC18926.1, ORC17386.1, ORC16520.1, ORC16549.1, ORC16617.1, ORC16618.1, ORC15972.1, ORC16077.1, ORC16078.1, ORC16080.1, ORC16081.1, ORC15535.1, ORC15562.1, ORC15628.1, ORC15253.1, ORC24435.1, ORC24351.1, ORC22556.1, ORC20257.1, ORC20205.1
Mixed, incl. AMP-binding enzyme, and Alpha/beta hydrolase fold: acpP, ORC22195.1, ORC18926.1, ORC16520.1, ORC16617.1, ORC16618.1, ORC15972.1, ORC16077.1, ORC16078.1, ORC15535.1, ORC15562.1, ORC15628.1, ORC15253.1, ORC24435.1, ORC24351.1, ORC22556.1, ORC20257.1, ORC20205.1
Phosphopantetheine attachment site, and AMP-binding enzyme: acpP, ORC22195.1, ORC18926.1, ORC16520.1, ORC16617.1, ORC16618.1, ORC15972.1, ORC24435.1, ORC24351.1, ORC22556.1, ORC20205.1
Condensation domain, and Acyl carrier activity: ORC22195.1, ORC16617.1, ORC16618.1, ORC15972.1, ORC24351.1, ORC20205.1
Mixed, incl. Alpha/beta hydrolase fold, and Metalloenzyme, LuxS/M16 peptidase-like: ORC16077.1, ORC16078.1, ORC15535.1, ORC15562.1, ORC15628.1, ORC15253.1, ORC20257.1
Fatty acid biosynthesis, and acyl-CoA hydrolase activity: ORC21955.1, ORC21956.1, ORC22165.1, fabH, fabF, ORC22194.1, ORC22303.1, ORC15557.1, ORC22590.1, ORC20233.1
Fatty acid biosynthesis: ORC21955.1, ORC21956.1, ORC22165.1, fabH, fabF
Mixed, incl. Cellular modified amino acid biosynthetic process, and Carbonic anhydrase: ORC17428.1, ORC17442.1, ORC16418.1, ORC15621.1, ORC25053.1, ORC25112.1, ORC25120.1, ORC25103.1, ORC25016.1, ORC22555.1
Mixed, incl. Carbonic anhydrase, and 4-amino-4-deoxychorismate synthase activity: ORC17428.1, ORC25053.1, ORC25112.1, ORC25103.1, ORC22555.1
Biosynthesis of siderophore group nonribosomal peptides: ORC15964.1, ORC15965.1, ORC15966.1, ORC15967.1, ORC15968.1
Quinone metabolic process: menA, ORC24309.1, menB, ORC24378.1, ORC24322.1, menG
Iron-sulfur cluster assembly, and Phenylalanine metabolism: ORC21996.1, ORC21997.1, ORC17420.1, paaK, paaJ, paaI, ORC17423.1, paaA, ORC17464.1, ORC17431.1, ORC17432.1, ORC16552.1, ORC15724.1, sufC, sufD, sufB, sufS, ORC15468.1, ORC15554.1, ORC15284.1, ORC20652.1, ORC20653.1, ORC20654.1
Phenylalanine metabolism, and Iron-dependent Transcriptional regulator: ORC17420.1, paaK, paaJ, paaI, ORC17423.1, paaA, ORC17464.1, ORC17431.1, ORC17432.1, ORC15554.1, ORC20652.1, ORC20653.1, ORC20654.1
Xenobiotic catabolic process, and 2Fe-2S: paaK, paaJ, paaI, ORC17423.1, paaA
Iron-sulfur cluster assembly, and Cysteine desulfurase: ORC21996.1, ORC21997.1, ORC16552.1, ORC15724.1, sufC, sufD, sufB, sufS, ORC15468.1, ORC15284.1
SUF system FeS cluster assembly, SufBD, and Cysteine desulfurase: ORC15724.1, sufC, sufD, sufB, sufS
Alpha-amino acid biosynthetic process, and Pyridoxal phosphate-dependent transferase: serB, leuA, metK, cysK, cysE, leuD, leuC, ORC22219.1, ORC22220.1, ORC22224.1, ORC22233.1, ilvC, ilvN, ORC22308.1, ORC16475.1, ORC16511.1, metN, ORC16512.1, ORC16515.1, nanE, ORC16575.1, ORC16010.1, metE, ORC16044.1, ilvD, ORC16062.1, ORC16063.1, ORC16070.1, ORC16093.1, ORC15409.1, ORC15502.1, metXA, dapB, dapA, ORC15632.1, thrB, ORC15251.1, lysA, ORC15190.1, dapD, dapC, ORC25056.1, ORC24487.1, asd, ORC24126.1, ORC22595.1, ORC22587.1, argC, argJ, argD, argF, argR, argG, argH, ORC20641.1, ORC20191.1
Alpha-amino acid biosynthetic process, and DapA-like: serB, leuA, cysK, cysE, leuD, leuC, ORC22219.1, ORC22220.1, ORC22224.1, ORC22233.1, ilvC, ilvN, ORC22308.1, ORC16475.1, ORC16515.1, nanE, ORC16575.1, ORC16010.1, ilvD, ORC16093.1, ORC15409.1, dapB, dapA, ORC15632.1, thrB, ORC15251.1, lysA, ORC15190.1, dapD, dapC, ORC25056.1, ORC24487.1, asd, ORC24126.1, ORC22595.1, ORC22587.1, argC, argJ, argD, argF, argR, argG, argH, ORC20191.1
Valine, leucine and isoleucine biosynthesis, and Serine family amino acid biosynthetic process: serB, leuA, cysK, cysE, leuD, leuC, ORC22219.1, ORC22220.1, ORC22224.1, ORC22233.1, ilvC, ilvN, ORC22308.1, ORC16475.1, ORC16010.1, ilvD, ORC16093.1, ORC15409.1, thrB, ORC25056.1, ORC24126.1, ORC20191.1
Valine, leucine and isoleucine biosynthesis: leuA, leuD, leuC, ORC22219.1, ORC22220.1, ilvC, ilvN, ORC22308.1, ORC16010.1, ilvD, ORC15409.1
Acetolactate synthase activity, and Threonine catabolic process: ilvC, ilvN, ORC22308.1, ORC16010.1, ORC15409.1
Cysteine biosynthetic process, and L-phosphoserine phosphatase activity: serB, cysK, cysE, ORC24126.1, ORC20191.1
Lysine biosynthesis, and Arginine metabolic process: ORC16515.1, nanE, ORC16575.1, dapB, dapA, ORC15632.1, ORC15251.1, lysA, ORC15190.1, dapD, dapC, ORC24487.1, asd, ORC22595.1, ORC22587.1, argC, argJ, argD, argF, argR, argG, argH
Lysine biosynthesis: ORC16515.1, nanE, dapB, dapA, ORC15632.1, ORC15251.1, lysA, ORC15190.1, dapD, dapC, asd, ORC22587.1
Lysine biosynthesis, and Cys/Met metabolism PLP-dependent enzyme: dapB, ORC15632.1, lysA, ORC15190.1, dapD, dapC
Arginine metabolic process: argC, argJ, argD, argF, argR, argG, argH
